MapMan bin: Solute transport > carrier-mediated transport > CPA superfamily
Species: Carica papaya
Database: MapMan bin assignment (PLAZA 5.0)
Identifier: 24.2.8
Parent bin: Solute transport > carrier-mediated transport
Child terms with annotated genes: Solute transport > carrier-mediated transport > CPA superfamily > CPA-1 family (6); Solute transport > carrier-mediated transport > CPA superfamily > CPA-2 family (28)

Solute transport > carrier-mediated transport > CPA superfamily > CPA-1 family (6):
- Cpa.g.sc48.7
- Cpa.g.sc16.109
- Cpa.g.sc117.28
- Cpa.g.sc9.167
- Cpa.g.sc31.41
- Cpa.g.sc2.68

Solute transport > carrier-mediated transport > CPA superfamily > CPA-2 family (28):
Cpa.g.sc1.6, Cpa.g.sc122.16, Cpa.g.sc136.53, Cpa.g.sc1537.1, Cpa.g.sc18.224, Cpa.g.sc188.17, Cpa.g.sc188.7, Cpa.g.sc19.112, Cpa.g.sc19.120, Cpa.g.sc2.348, Cpa.g.sc2.359, Cpa.g.sc20.197, Cpa.g.sc20.198, Cpa.g.sc20.55, Cpa.g.sc228.20, Cpa.g.sc3.257, Cpa.g.sc30.104, Cpa.g.sc30.105, Cpa.g.sc321.6, Cpa.g.sc321.7, Cpa.g.sc381.1, Cpa.g.sc381.2, Cpa.g.sc46.164, Cpa.g.sc476.1, Cpa.g.sc5.244,
Cpa.g.sc75.15, Cpa.g.sc85.110, Cpa.g.sc93.16
